Organism: Rhodohalobacter mucosus. Proteins placed by automatic annotation (unreviewed entries).

Sub-pathway: formate from pyruvate
Step 1 of 1: formate C-acetyltransferase (EC 2.3.1.54). Genes: DDZ15_12585 (A0A316TRS2)
  formate + acetyl-CoA = pyruvate + CoA [RHEA:11844]

Pathway: pyruvate fermentation (fermentation) in Rhodohalobacter mucosus.
